MapMan bin: Multi-process regulation > phosphatidylinositol and inositol phosphate system > biosynthesis > phosphatidylinositol kinase activities > phosphatidylinositol 4-kinase activities > phosphatidylinositol 4-kinase (PI4K-beta)
Species: Carpinus fangiana
Database: MapMan bin assignment (PLAZA 5.0)
Identifier: 27.5.1.4.2.2
Parent bin: Multi-process regulation > phosphatidylinositol and inositol phosphate system > biosynthesis > phosphatidylinositol kinase activities > phosphatidylinositol 4-kinase activities

Genes assigned to this bin (1):
- Cfa002885
